# Linoleic acid metabolism - Pituophis catenifer annectens (San Diego gophersnake)
KEGG pathway pcae00591
Organism: Pituophis catenifer annectens (San Diego gophersnake) (Eukaryotes > Animals > Reptiles > Squamata)
The steps and any description are KEGG's general ones. This genome's genes are matched to them by orthology.
Class: Metabolism > Lipid metabolism

[Reactions]
Phosphatidylcholine => Linoleate. Phosphatidylcholine + H2O <=> 1-Acyl-sn-glycero-3-phosphocholine + Linoleate (R07064, EC 3.1.1.4). Catalysed by secretory phospholipase A2: 139316949, PLA2G12B (139318154), PLA2G12A (139320296), PLA2G3 (139322210), 139322343, PLA2G10 (139325162), 139325984, 139326054, 139326069, 139326153, 139327168; phospholipase B1, membrane-associated: PLB1 (139321098); cytosolic phospholipase A2: 139307939, 139307941; HRAS-like suppressor 3: 139322036.
Linoleate => 9(10)-EpOME. Linoleate + Oxygen + NADPH + H+ <=> 9(10)-EpOME + NADP+ + H2O (R07055, EC 1.14.14.1). Catalysed by cytochrome P450 family 2 subfamily C8: 139312564.
Linoleate => 12(13)-EpOME. Linoleate + Oxygen + NADPH + H+ <=> 12(13)-EpOME + NADP+ + H2O (R07056, EC 1.14.14.1). Catalysed by cytochrome P450 family 2 subfamily C8: 139312564.
